Organism: Lutimaribacter saemankumensis. Proteins placed by automatic annotation (unreviewed entries).

Sub-pathway: XMP from xanthine
Step 1 of 1: xanthine phosphoribosyltransferase (EC 2.4.2.22); hypoxanthine phosphoribosyltransferase (EC 2.4.2.8). Genes: gpt (SAMN05421850_101468, A0A1G8HDU0)
  XMP + diphosphate = xanthine + 5-phospho-alpha-D-ribose 1-diphosphate [RHEA:10800]
  IMP + diphosphate = hypoxanthine + 5-phospho-alpha-D-ribose 1-diphosphate [RHEA:17973]
  GMP + diphosphate = guanine + 5-phospho-alpha-D-ribose 1-diphosphate [RHEA:25424]

Pathway: XMP biosynthesis via salvage pathway (purine metabolism) in Lutimaribacter saemankumensis.
